One subsystem of Path2Models BMID000000141403, a genome-scale metabolic model of Burkholderia ambifaria (strain MC40-6): 45 reactions and 126 genes.
The model assigns no subsystems; reactions are grouped by the KEGG pathway of their KEGG reaction, so a group may be only a fragment of its pathway. Arrows are two-way because the pipeline did not curate directions.

1. Acetyl-CoA:acetyl-CoA C-acetyltransferase, EC 2.3.1.16, 2.3.1.9
   CoA + acetoacetyl-CoA(4-) ⇌ 2 acetyl-CoA(4-)  (intracellular)
   Genes: BamMC406_0472 or BamMC406_1701 or BamMC406_1822 or BamMC406_2691 or BamMC406_5531 or BamMC406_5725

2. acetyl-CoA:enzyme N6-(dihydrolipoyl)lysine S-acetyltransferase, EC 2.3.1.12
   dihydrolipoylprotein + acetyl-CoA(4-) ⇌ CoA + [Dihydrolipoyllysine-residue acetyltransferase] S-acetyldihydrolipoyllysine  (intracellular)
   Genes: BamMC406_1748 or BamMC406_2046 or BamMC406_1137 or BamMC406_1432 or BamMC406_1749 or BamMC406_1750 or BamMC406_2045 or BamMC406_2047 or BamMC406_3310

3. R03270, EC 1.2.4.1
   H(+) + [Dihydrolipoyllysine-residue acetyltransferase] S-acetyldihydrolipoyllysine + Thiamine diphosphate ⇌ 2-Hydroxyethyl-ThPP + Enzyme N6-(lipoyl)lysine  (intracellular)
   Genes: BamMC406_1749 or BamMC406_1750 or BamMC406_2047 or BamMC406_3310 or BamMC406_1137 or BamMC406_1432 or BamMC406_1748 or BamMC406_2045 or BamMC406_2046

4. pyruvate:thiamin diphosphate acetaldehydetransferase (decarboxylating), EC 1.2.4.1, 2.2.1.6, 4.1.1.1
   H(+) + H(+) + pyruvate + Thiamine diphosphate ⇌ CO(2) + 2-Hydroxyethyl-ThPP  (intracellular)
   Genes: BamMC406_1749 or BamMC406_1750 or BamMC406_2047 or BamMC406_3310 or BamMC406_0138 or BamMC406_2180 or BamMC406_2181 or BamMC406_3674 or BamMC406_1137 or BamMC406_1432 or BamMC406_1748 or BamMC406_2045 or BamMC406_2046 or MetaCyc_GH38_3386_MONOMER or MetaCyc_GH38_1796_MONOMER or MetaCyc_GH38_2104_MONOMER

5. GTP:oxaloacetate carboxy-lyase (adding GTP;phosphoenolpyruvate-forming), EC 4.1.1.32
   H(+) + oxaloacetate + GTP ⇌ CO(2) + GDP(2-) + phosphoenolpyruvate  (intracellular)
   Genes: BamMC406_4337 or BamMC406_2335 or MetaCyc_GH38_4414_MONOMER

6. ITP:oxaloacetate carboxy-lyase (adding ITP; phosphoenolpyruvate-forming), EC 4.1.1.32, 4.1.1.49
   H(+) + CO(2) + phosphoenolpyruvate + IDP ⇌ ITP(3-) + oxaloacetate  (intracellular)
   Genes: BamMC406_4337 or BamMC406_2335

7. (S)-malate:NAD+ oxidoreductase, EC 1.1.1.299, 1.1.1.37, 1.1.1.38
   H(+) + NADH(2-) + oxaloacetate ⇌ NAD(+) + (S)-malate  (intracellular)
   Genes: BamMC406_3825 or BamMC406_4642 or MetaCyc_GH38_1942_MONOMER

8. (S)-malate hydro-lyase (fumarate-forming), EC 4.2.1.2
   H2O + fumarate(2-) ⇌ (S)-malate  (intracellular)
   Genes: BamMC406_0970 or BamMC406_2112 or MetaCyc_GH38_1001_MONOMER

9. (S)-Malate:NADP+ oxidoreductase(oxaloacetate-decarboxylating), EC 1.1.1.38, 1.1.1.39, 1.1.1.40, 4.1.1.3
   CO(2) + pyruvate + NADPH ⇌ NADP(+) + (S)-malate  (intracellular)
   Genes: BamMC406_0245 or BamMC406_0556 or BamMC406_4982 or MetaCyc_GH38_3901_MONOMER or MetaCyc_GH38_4105_MONOMER or MetaCyc_GH38_4719_MONOMER or MetaCyc_GH38_5060_MONOMER or MetaCyc_GH38_251_MONOMER or MetaCyc_GH38_577_MONOMER

10. (S)-Malate:(acceptor) oxidoreductase, EC 1.1.5.4, 1.1.99.16
   H(+) + FAD + (S)-malate ⇌ H(+) + FADH2 + oxaloacetate  (intracellular)
   Genes: BamMC406_3251

11. Pyruvate:carbon-dioxide ligase (ADP-forming), EC 6.4.1.1
   pyruvate + ATP + bicarbonate ⇌ H(+) + oxaloacetate + ADP + phosphate  (intracellular)
   Genes: BamMC406_5521 or MetaCyc_GH38_5604_MONOMER

12. phosphate:oxaloacetate carboxy-lyase (adding phosphate;phosphoenolpyruvate-forming), EC 4.1.1.31
   H(+) + oxaloacetate + phosphate ⇌ CO(2) + H2O + phosphoenolpyruvate  (intracellular)
   Genes: BamMC406_2335 or BamMC406_4337

13. pyruvate:ubiquinone oxidoreductase, EC 1.2.5.1
   H2O + pyruvate + Ubiquinone ⇌ CO(2) + acetate + Ubiquinol  (intracellular)
   Genes: BamMC406_3312 or BamMC406_6283

14. Acetaldehyde:NAD+ oxidoreductase, EC 1.17.1.4, 1.2.1.18, 1.2.1.19, 1.2.1.21, 1.2.1.22, 1.2.1.24, 1.2.1.28, 1.2.1.3, 1.2.1.31, 1.2.1.32, 1.2.1.36, 1.2.1.39, 1.2.1.41, 1.2.1.46, 1.2.1.47, 1.2.1.48, 1.2.1.5, 1.2.1.69, 1.2.1.8, 1.5.1.12
   H2O + acetaldehyde + NAD(+) ⇌ 2 H(+) + NADH(2-) + acetate  (intracellular)
   Genes: BamMC406_0134 or BamMC406_2328 or BamMC406_5160 or BamMC406_5802 or BamMC406_6123 or MetaCyc_GH38_5711_MONOMER or MetaCyc_GH38_5867_MONOMER or MetaCyc_GH38_5890_MONOMER or MetaCyc_GH38_5946_MONOMER or MetaCyc_GH38_6137_MONOMER or MetaCyc_GH38_6154_MONOMER or MetaCyc_GH38_6211_MONOMER or MetaCyc_GH38_6393_MONOMER or MetaCyc_GH38_3213_MONOMER or MetaCyc_GH38_3300_MONOMER or MetaCyc_GH38_3482_MONOMER or MetaCyc_GH38_3750_MONOMER or MetaCyc_GH38_4106_MONOMER or MetaCyc_GH38_4375_MONOMER or MetaCyc_GH38_4730_MONOMER or MetaCyc_GH38_4920_MONOMER or MetaCyc_GH38_5238_MONOMER or MetaCyc_GH38_5289_MONOMER or MetaCyc_GH38_5547_MONOMER or MetaCyc_GH38_138_MONOMER or MetaCyc_GH38_1722_MONOMER or MetaCyc_GH38_2396_MONOMER or MetaCyc_GH38_2571_MONOMER or MetaCyc_GH38_2972_MONOMER or MetaCyc_GH38_3054_MONOMER

15. ATP:acetate phosphotransferase, EC 2.7.2.1, 2.7.2.15
   acetyl phosphate(2-) + ADP ⇌ acetate + ATP  (intracellular)
   Genes: BamMC406_4284 or MetaCyc_GH38_4361_MONOMER

16. Acetyl-CoA hydrolase, EC 3.1.2.1
   H2O + acetyl-CoA(4-) ⇌ H(+) + CoA + acetate  (intracellular)
   Genes: BamMC406_4021 or MetaCyc_GH38_4098_MONOMER

17. ATP:acetate adenylyltransferase, EC 6.2.1.1
   H(+) + acetate + ATP ⇌ diphosphate(3-) + acetyl AMP  (intracellular)
   Genes: BamMC406_1226 or BamMC406_2109 or BamMC406_4903 or BamMC406_5727 or BamMC406_5891

18. acetyl adenylate:CoA acetyltransferase, EC 6.2.1.1
   H(+) + AMP + acetyl-CoA(4-) ⇌ CoA + acetyl AMP  (intracellular)
   Genes: BamMC406_1226 or BamMC406_2109 or BamMC406_4903 or BamMC406_5727 or BamMC406_5891

19. diphosphate:acetate phosphotransferase, EC 2.7.2.12
   acetyl phosphate(2-) + phosphate ⇌ diphosphate(3-) + acetate  (intracellular)
   Genes: BamMC406_4284

20. Acetaldehyde:NADP+ oxidoreductase, EC 1.2.1.3, 1.2.1.4, 1.2.1.5
   H2O + NADP(+) + acetaldehyde ⇌ 2 H(+) + acetate + NADPH  (intracellular)
   Genes: BamMC406_0134 or BamMC406_2328 or BamMC406_5160 or BamMC406_5802 or BamMC406_6123

21. Acetyl phosphate phosphohydrolase, EC 3.6.1.7
   H2O + acetyl phosphate(2-) ⇌ H(+) + acetate + phosphate  (intracellular)
   Genes: BamMC406_5419

22. Acetate:CoA ligase (ADP-forming), EC 6.2.1.13
   CoA + acetate + ATP ⇌ acetyl-CoA(4-) + ADP + phosphate  (intracellular)
   Genes: BamMC406_1226 or BamMC406_2109 or BamMC406_4903 or BamMC406_5727 or BamMC406_5891 or MetaCyc_GH38_5979_MONOMER or MetaCyc_GH38_2169_MONOMER

23. Acetyl-CoA:carbon-dioxide ligase (ADP-forming), EC 6.4.1.2
   H(+) + malonyl-CoA(5-) + ADP + phosphate ⇌ acetyl-CoA(4-) + ATP + bicarbonate  (intracellular)
   Genes: BamMC406_0530 or BamMC406_0531 or BamMC406_1981 or BamMC406_3856

24. acetyl-CoA:3-methyl-2-oxobutanoate C-acetyltransferase (thioester-hydrolysing, carboxymethyl-forming), EC 2.3.3.13, 4.1.3.12
   H2O + acetyl-CoA(4-) + 3-methyl-2-oxobutanoate ⇌ H(+) + CoA + (2S)-2-isopropylmalate(2-)  (intracellular)
   Genes: BamMC406_2176 or BamMC406_2730 or MetaCyc_GH38_2242_MONOMER or MetaCyc_GH38_2802_MONOMER

25. acetyl-CoA:phosphate acetyltransferase, EC 2.3.1.8
   CoA + acetyl phosphate(2-) ⇌ acetyl-CoA(4-) + phosphate  (intracellular)
   Genes: BamMC406_4289 or MetaCyc_GH38_6851_MONOMER

26. acetyl-CoA:glyoxylate C-acetyltransferase (thioester-hydrolysing, carboxymethyl-forming), EC 2.3.3.9, 4.1.3.2
   H2O + acetyl-CoA(4-) + glyoxylate ⇌ H(+) + CoA + (S)-malate  (intracellular)
   Genes: BamMC406_1954 or BamMC406_5495 or MetaCyc_GH38_5578_MONOMER or MetaCyc_GH38_2003_MONOMER

27. (S)-malate:NAD+ oxidoreductase (decarboxylating), EC 1.1.1.38, 1.1.1.39, 1.1.1.40, 4.1.1.3
   NAD(+) + (S)-malate ⇌ NADH(2-) + CO(2) + pyruvate  (intracellular)
   Genes: BamMC406_0245 or BamMC406_0556 or BamMC406_4982 or MetaCyc_GH38_3901_MONOMER or MetaCyc_GH38_4105_MONOMER or MetaCyc_GH38_4719_MONOMER

28. pyruvate:ferredoxin 2-oxidoreductase (CoA-acetylating), EC 1.2.7.-, 1.2.7.1
   H(+) + CO(2) + reduced ferredoxin + acetyl-CoA(4-) ⇌ CoA + oxidized ferredoxin + pyruvate  (intracellular)
   Genes: BamMC406_1137 or BamMC406_1432 or BamMC406_1748 or BamMC406_1749 or BamMC406_1750 or BamMC406_2045 or BamMC406_2046 or BamMC406_2047 or BamMC406_3310

29. ATP:pyruvate 2-O-phosphotransferase, EC 2.7.1.40
   pyruvate + ATP ⇌ H(+) + ADP + phosphoenolpyruvate  (intracellular)
   Genes: BamMC406_2547 or BamMC406_5259 or BamMC406_1726 or BamMC406_1904 or MetaCyc_GH38_5342_MONOMER or MetaCyc_GH38_2617_MONOMER

30. ATP:pyruvate,water phosphotransferase, EC 2.7.9.2
   H2O + pyruvate + ATP ⇌ 2 H(+) + AMP + phosphoenolpyruvate + phosphate  (intracellular)
   Genes: BamMC406_1904 or BamMC406_2547 or BamMC406_5259 or MetaCyc_GH38_1953_MONOMER

31. NTP:pyruvate O2-phosphotransferase, EC 2.7.1.40
   pyruvate + ribonucleoside triphosphate ⇌ ribonucleoside diphosphate + phosphoenolpyruvate  (intracellular)
   Genes: BamMC406_2547 or BamMC406_5259 or BamMC406_1904

32. ATP:oxaloacetate carboxy-lyase (transphosphorylating;phosphoenolpyruvate-forming), EC 4.1.1.49
   CO(2) + ADP + phosphoenolpyruvate ⇌ ATP + oxaloacetate  (intracellular)
   Genes: BamMC406_2335 or BamMC406_4337

33. oxaloacetate carboxy-lyase (pyruvate-forming), EC 1.1.1.38, 1.1.1.40, 4.1.1.-, 4.1.1.3
   H(+) + oxaloacetate ⇌ CO(2) + pyruvate  (intracellular)
   Genes: BamMC406_5521

34. (R)-Lactate:NAD+ oxidoreductase, EC 1.1.1.28
   H(+) + NADH(2-) + pyruvate ⇌ (R)-lactate + NAD(+)  (intracellular)
   Genes: BamMC406_0722 or MetaCyc_GH38_745_MONOMER

35. (R)-Lactate:ferricytochrome-c 2-oxidoreductase, EC 1.1.2.4
   2 H(+) + pyruvate + 2 ferrocytochrome c ⇌ 2 ferricytochrome c + (R)-lactate  (intracellular)
   Genes: BamMC406_0651

36. (R)-S-Lactoylglutathione hydrolase, EC 3.1.2.6
   H(+) + (R)-lactate + glutathione ⇌ (R)-S-lactoylglutathionate(1-) + H2O  (intracellular)
   Genes: BamMC406_1176 or MetaCyc_GH38_1213_MONOMER

37. (R)-S-Lactoylglutathione methylglyoxal-lyase (isomerizing), EC 4.4.1.5
   methylglyoxal + glutathione ⇌ (R)-S-lactoylglutathionate(1-)  (intracellular)
   Genes: BamMC406_2623 or MetaCyc_GH38_2694_MONOMER

38. enzyme N6-(dihydrolipoyl)lysine:NAD+ oxidoreductase, EC 1.8.1.4
   H(+) + NADH(2-) + Enzyme N6-(lipoyl)lysine ⇌ dihydrolipoylprotein + NAD(+)  (intracellular)
   Genes: BamMC406_1137 or BamMC406_1432 or BamMC406_2045 or BamMC406_1430 or BamMC406_1431 or BamMC406_1134 or BamMC406_1135 or BamMC406_1136 or BamMC406_1748 or BamMC406_1749 or BamMC406_1750 or BamMC406_2046 or BamMC406_2047 or BamMC406_3310

39. (R)-Lactaldehyde:NAD+ oxidoreductase, EC 1.1.1.21, 1.1.1.78, 1.1.1.79
   H(+) + NADH(2-) + methylglyoxal ⇌ NAD(+) + (R)-lactaldehyde  (intracellular)
   Genes: BamMC406_2869 or BamMC406_6053

40. (S)-lactaldehyde:NAD+ oxidoreductase, EC 1.2.1.-, 1.2.1.21, 1.2.1.22
   H2O + (S)-lactaldehyde + NAD(+) ⇌ 2 H(+) + NADH(2-) + (S)-lactate  (intracellular)

41. (S)-Lactate:NAD+ oxidoreductase, EC 1.1.1.27
   H(+) + NADH(2-) + pyruvate ⇌ (S)-lactate + NAD(+)  (intracellular)
   Genes: MetaCyc_GH38_4105_MONOMER

42. acetaldehyde:NAD+ oxidoreductase (CoA-acetylating), EC 1.2.1.10
   H(+) + NADH(2-) + acetyl-CoA(4-) ⇌ CoA + acetaldehyde + NAD(+)  (intracellular)
   Genes: MetaCyc_GH38_5711_MONOMER or MetaCyc_GH38_5867_MONOMER or MetaCyc_GH38_5890_MONOMER or MetaCyc_GH38_5946_MONOMER or MetaCyc_GH38_6137_MONOMER or MetaCyc_GH38_6154_MONOMER or MetaCyc_GH38_6211_MONOMER or MetaCyc_GH38_6393_MONOMER or MetaCyc_GH38_3213_MONOMER or MetaCyc_GH38_3300_MONOMER or MetaCyc_GH38_3482_MONOMER or MetaCyc_GH38_3750_MONOMER or MetaCyc_GH38_4106_MONOMER or MetaCyc_GH38_4375_MONOMER or MetaCyc_GH38_4730_MONOMER or MetaCyc_GH38_4920_MONOMER or MetaCyc_GH38_5238_MONOMER or MetaCyc_GH38_5289_MONOMER or MetaCyc_GH38_5547_MONOMER or MetaCyc_GH38_138_MONOMER or MetaCyc_GH38_1722_MONOMER or MetaCyc_GH38_2396_MONOMER or MetaCyc_GH38_2571_MONOMER or MetaCyc_GH38_2972_MONOMER or MetaCyc_GH38_3054_MONOMER

43. Acetyl-CoA:formate C-acetyltransferase, EC 1.97.1.4, 2.3.1.54
   CoA + pyruvate ⇌ acetyl-CoA(4-) + formate  (intracellular)
   Genes: BamMC406_1137 or BamMC406_1432 or BamMC406_1748 or BamMC406_1749 or BamMC406_1750 or BamMC406_2045 or BamMC406_2046 or BamMC406_2047 or BamMC406_3310

44. (S)-malate:NADP+ oxidoreductase, EC 1.1.1.299, 1.1.1.82
   H(+) + oxaloacetate + NADPH ⇌ NADP(+) + (S)-malate  (intracellular)
   Genes: BamMC406_3825 or BamMC406_4642 or MetaCyc_GH38_3901_MONOMER or MetaCyc_GH38_4105_MONOMER or MetaCyc_GH38_4719_MONOMER

45. Succinate:ubiquinone oxidoreductase, EC 1.3.5.1
   succinate(2-) + Ubiquinone ⇌ Ubiquinol + fumarate(2-)  (intracellular)
   Genes: BamMC406_3827 or BamMC406_3828 or BamMC406_3829 or BamMC406_3830

Genes: BamMC406_0134, BamMC406_2328, BamMC406_5160, BamMC406_5802, BamMC406_6123, MetaCyc_GH38_5711_MONOMER, MetaCyc_GH38_5867_MONOMER, MetaCyc_GH38_5890_MONOMER, MetaCyc_GH38_5946_MONOMER, MetaCyc_GH38_6137_MONOMER, MetaCyc_GH38_6154_MONOMER, MetaCyc_GH38_6211_MONOMER, MetaCyc_GH38_6393_MONOMER, MetaCyc_GH38_3213_MONOMER, MetaCyc_GH38_3300_MONOMER, MetaCyc_GH38_3482_MONOMER, MetaCyc_GH38_3750_MONOMER, MetaCyc_GH38_4106_MONOMER, MetaCyc_GH38_4375_MONOMER, MetaCyc_GH38_4730_MONOMER, MetaCyc_GH38_4920_MONOMER, MetaCyc_GH38_5238_MONOMER, MetaCyc_GH38_5289_MONOMER, MetaCyc_GH38_5547_MONOMER, MetaCyc_GH38_138_MONOMER, MetaCyc_GH38_1722_MONOMER, MetaCyc_GH38_2396_MONOMER, MetaCyc_GH38_2571_MONOMER, MetaCyc_GH38_2972_MONOMER, MetaCyc_GH38_3054_MONOMER, BamMC406_1749, BamMC406_1750, BamMC406_2047, BamMC406_3310, BamMC406_0138, BamMC406_2180, BamMC406_2181, BamMC406_3674, BamMC406_1137, BamMC406_1432, BamMC406_1748, BamMC406_2045, BamMC406_2046, MetaCyc_GH38_3386_MONOMER, MetaCyc_GH38_1796_MONOMER, MetaCyc_GH38_2104_MONOMER, BamMC406_2547, BamMC406_5259, BamMC406_1726, BamMC406_1904, MetaCyc_GH38_5342_MONOMER, MetaCyc_GH38_2617_MONOMER, BamMC406_1430, BamMC406_1431, BamMC406_1134, BamMC406_1135, BamMC406_1136, BamMC406_4337, BamMC406_2335, MetaCyc_GH38_4414_MONOMER, BamMC406_0970, BamMC406_2112, MetaCyc_GH38_1001_MONOMER, BamMC406_3825, BamMC406_4642, MetaCyc_GH38_1942_MONOMER, BamMC406_5521, MetaCyc_GH38_5604_MONOMER, BamMC406_0472, BamMC406_1701, BamMC406_1822, BamMC406_2691, BamMC406_5531, BamMC406_5725, BamMC406_0530, BamMC406_0531, BamMC406_1981, BamMC406_3856, BamMC406_2176, BamMC406_2730, MetaCyc_GH38_2242_MONOMER, MetaCyc_GH38_2802_MONOMER, BamMC406_4289, MetaCyc_GH38_6851_MONOMER, BamMC406_4284, MetaCyc_GH38_4361_MONOMER, MetaCyc_GH38_1953_MONOMER, BamMC406_2623, MetaCyc_GH38_2694_MONOMER, BamMC406_0722, MetaCyc_GH38_745_MONOMER, BamMC406_0651, BamMC406_1176, MetaCyc_GH38_1213_MONOMER, BamMC406_0245, BamMC406_0556, BamMC406_4982, MetaCyc_GH38_3901_MONOMER, MetaCyc_GH38_4105_MONOMER, MetaCyc_GH38_4719_MONOMER, MetaCyc_GH38_5060_MONOMER, MetaCyc_GH38_251_MONOMER, MetaCyc_GH38_577_MONOMER, BamMC406_3251, BamMC406_1954, BamMC406_5495, MetaCyc_GH38_5578_MONOMER, MetaCyc_GH38_2003_MONOMER, BamMC406_3312, BamMC406_6283, BamMC406_1226, BamMC406_2109, BamMC406_4903, BamMC406_5727, BamMC406_5891, BamMC406_4021, MetaCyc_GH38_4098_MONOMER, BamMC406_2869, BamMC406_6053, BamMC406_5419, MetaCyc_GH38_5979_MONOMER, MetaCyc_GH38_2169_MONOMER, BamMC406_3827, BamMC406_3828, BamMC406_3829, BamMC406_3830

Subsystem: Pyruvate metabolism